Organism: Theobroma umbraticum. Proteins placed by automatic annotation (unreviewed entries).

Sub-pathway: L-glutamate from 2-oxoglutarate and L-glutamine (NAD(+) route)
Step 1 of 1: glutamate synthase (NADH) (EC 1.4.1.14). Genes: LOC110415276 (A0A6J1A6T6)
  2 L-glutamate + NAD(+) = L-glutamine + 2-oxoglutarate + NADH + H(+) [RHEA:13753]

Pathway: L-glutamate biosynthesis via GLT pathway (amino-acid biosynthesis) in Theobroma umbraticum.
